Pathway: beta-Alanine metabolism - Paludibacterium flexuosum
KEGG pathway pflx00410
Organism: Paludibacterium flexuosum (Prokaryotes > Bacteria > Betaproteobacteria > Paludibacterium)
The steps and any description are KEGG's general ones. This genome's genes are matched to them by orthology.
Only part of this genome's gene assignments is listed here.
Class: Metabolism > Metabolism of other amino acids

## Reactions
* beta-Alanine => Pantothenate. ATP + (R)-Pantoate + beta-Alanine <=> AMP + Diphosphate + Pantothenate (R02473, EC 6.3.2.1). Catalysed by pantoate--beta-alanine ligase: panC (THUN1379_00300).
* L-Aspartate => beta-Alanine. L-Aspartate <=> beta-Alanine + CO2 (R00489, EC 4.1.1.11). Catalysed by aspartate 1-decarboxylase: THUN1379_00310.
